Galactose metabolism in Sporocytophaga myxococcoides DSM 11118
Subsystem of EMBL GEMs Sporocytophaga myxococcoides DSM 11118, a genome-scale metabolic model of Sporocytophaga myxococcoides DSM 11118. It holds 3 reactions and 2 genes.
The model file names no subsystems; reactions are grouped by the subsystem or pathway that their identifiers have in BiGG, VMH, KEGG or MetaCyc, so a group may be only a fragment of its pathway.

reaction | equation | compartment | EC | gene rule | PMID
6-phospho-beta-galactosidase | H2O + Lactose-6-phosphate => D-Glucose + D-Galactose 6-phosphate | cytosol | - | WP_028978749.1 | -
Galactose-6-phosphate isomerase | D-Galactose 6-phosphate <=> D-Tagatose 6-phosphate | cytosol | - | - | -
Galactose 1 phosphate uridylyltransferase | Alpha-D-Galactose 1-phosphate + H+ + UTP <=> Diphosphate + UDPgalactose | cytosol | 2.7.7.64 | WP_028981846.1 | -

Genes: WP_028978749.1, WP_028981846.1